GDP-L-fucose biosynthesis via de novo pathway in Brugia pahangi

Class: Nucleotide-sugar biosynthesis. Proteins placed by automatic annotation (unreviewed entries).

Other members. Genes: BPAG_LOCUS984 (A0A0N4SYZ4), BPAG_LOCUS181 (A0A158PPU3)
